Organism: Brassica oleracea
Source: MapMan bin assignment (PLAZA 5.0)

Genes assigned to this bin (2):
- BolC9t59958H
- BolC3t15675H

MapMan bin: Protein homeostasis > proteolysis > metallopeptidase activities > aminopeptidase activities > M18-class aspartyl aminopeptidase (DAP)
Identifier: 19.4.5.6.4
Parent bin: Protein homeostasis > proteolysis > metallopeptidase activities > aminopeptidase activities
